A KEGG organism pathway
Organism: Sulfurospirillum multivorans (Prokaryotes > Bacteria > Campylobacterota > Sulfurospirillum)
Derived from the reference map by orthology, which does not show that the pathway is active here.

[Genes]
* flgA (SMUL_1661): flagellar basal-body P-ring formation protein FlgA [K02386]
* flgB (SMUL_2323): flagellar basal-body rod protein FlgB [K02387]
* flgC (SMUL_2322): flagellar basal-body rod protein FlgC [K02388]
* flgD (SMUL_3297): flagellar basal-body rod modification protein FlgD [K02389]
* SMUL_3298: flagellar hook protein FlgE-like [K02390]
* flgE (SMUL_3299): flagellar hook protein FlgE [K02390]
* SMUL_2205: flagellar basal-body rod protein FlgF [K02391]
* SMUL_2204: flagellar basal-body rod protein FlgG [K02392]
* flgH (SMUL_1486): flagellar L-ring protein FlgH [K02393]
* flgI (SMUL_1386): flagellar P-ring protein FlgI [K02394]
* flgJ (SMUL_1387): putative flagellar protein FlgJ [K02395]
* flgK (SMUL_1390): flagellar hook-associated protein FlgK [K02396]
* flgL (SMUL_1598): flagellar hook-associated protein FlgL [K02397]
* flhA (SMUL_1946): flagellar biosynthesis protein FlhA [K02400]
* fhlB (SMUL_0319): flagellar biosynthesis protein FlhB [K02401]
* fliA (SMUL_0381): RNA polymerase sigma factor for flagellar operon [K02405]
* SMUL_3171: flagellin [K02406]
* SMUL_3194: flagellin [K02406]
* fliD (SMUL_1382): flagellar hook-associated protein FliD [K02407]
* fliE (SMUL_2321): flagellar hook-basal body complex protein FliE [K02408]
* fliF (SMUL_0296): flagellar M-ring protein FliF [K02409]
* fliG (SMUL_0297): flagellar motor switch protein FliG [K02410]
* fliH (SMUL_0298): flagellar assembly protein FliH [K02411]
* fliI (SMUL_2996): flagellum-specific ATP synthase FliI [K02412; EC 7.4.2.8]
* fliK (SMUL_3296): flagellar hook-length control protein FliK [K02414]
* fliL (SMUL_1119): flagellar biosynthesis protein FliL [K02415]
* SMUL_3292: putative basal body-associated protein FliL [K02415]
* fliM (SMUL_0382): flagellar motor switch protein FliM [K02416]
* SMUL_0383: putative flagellar motor switch phosphatase FliY [K02417]
* fliN (SMUL_0712): flagellar motor switch protein FliN [K02417]
* fliP (SMUL_1408): flagellar biosynthesis protein FliP [K02419]
* fliQ (SMUL_3203): flagellar biosynthesis protein FliQ [K02420]
* fliR (SMUL_0565): flagellar biosynthesis protein FliR [K02421]
* fliS (SMUL_1381): flagellar biosynthesis protein FliS [K02422]
* motA (SMUL_1357): flagellar motor rotation protein MotA [K02556]
* SMUL_1252: putative outer membrane protein [K02557]
* motB (SMUL_1356): flagellar motor rotation protein MotB [K02557]
* rpoD (SMUL_2206): RNA polymerase primary sigma factor [K03086]
* rpoN1 (SMUL_1236): RNA polymerase sigma-54 factor [K03092]
* rpoN2 (SMUL_1506): RNA polymerase sigma-54 factor [K03092]
* SMUL_0398: hypothetical protein [K09860]
* SMUL_0399: hypothetical protein [K24346]

This pathway is Flagellar assembly - Sulfurospirillum multivorans.
KEGG pathway smul02040
Class: Cellular Processes > Cell motility
